One subsystem of EMBL GEMs Lactobacillus psittaci DSM 15354, a genome-scale metabolic model of Lactobacillus psittaci DSM 15354: 8 reactions and 8 genes.
The model file names no subsystems; reactions are grouped by the subsystem or pathway that their identifiers have in BiGG, VMH, KEGG or MetaCyc, so a group may be only a fragment of its pathway.

1. Acetate kinase, EC 2.7.2.15
   Acetate + ATP <=> Acetyl phosphate + ADP  (cytosol)
   Genes: WP_027824683.1

2. Phosphotransacetylase, EC 2.3.1.8
   Acetyl-CoA + Phosphate <=> Acetyl phosphate + CoA  (cytosol)
   Genes: WP_027824717.1

3. Alcohol dehydrogenase (ethanol), EC 1.1.1.71
   Ethanol + NAD+ <=> Acetaldehyde + H+ + NADH  (cytosol)

4. Acetaldehyde dehydrogenase (acetylating), EC 1.2.1.10
   Acetaldehyde + CoA + NAD+ <=> Acetyl-CoA + H+ + NADH  (cytosol)
   Genes: WP_027825356.1

5. D-lactate dehydrogenase, EC 1.1.1.28
   D-Lactate + NAD+ <=> H+ + NADH + Pyruvate  (cytosol)
   Genes: WP_027824731.1 or WP_027825258.1 or WP_027825296.1

6. Pyruvate Oxidase (2)
   H+ + H2O + 1.5 O2 + Phosphate + Pyruvate => Acetyl phosphate + CO2 + 2 Hydrogen peroxide  (cytosol)
   Genes: WP_027825046.1

7. L LACD
   L-Lactate + 2 Ferricytochrome c => Pyruvate + 2 Ferrocytochrome c C42H53FeN8O6S2  (cytosol)
   Genes: WP_027825172.1

8. Oxaloacetate decarboxylase sodium pump
   H+ [cytosol] + 2 Sodium [cytosol] + Oxaloacetate [cytosol] => CO2 [cytosol] + Pyruvate [cytosol] + 2 Sodium [periplasm]

Genes: WP_027825356.1, WP_027824683.1, WP_027824731.1, WP_027825258.1, WP_027825296.1, WP_027825172.1, WP_027825046.1, WP_027824717.1

Subsystem: Pyruvate metabolism